Organism: Lentilactobacillus kosonis. Proteins placed by automatic annotation (unreviewed entries).

Sub-pathway: L-threonine from L-aspartate
Step 2 of 5: aspartate-semialdehyde dehydrogenase (EC 1.2.1.11). Genes: asd (NBRC111893_1648, A0A401FM99)
  L-aspartate 4-semialdehyde + phosphate + NADP(+) = 4-phospho-L-aspartate + NADPH + H(+) [RHEA:24284]
Step 3 of 5: homoserine dehydrogenase (EC 1.1.1.3). Genes: NBRC111893_650 (A0A401FJF5)
  L-homoserine + NADP(+) = L-aspartate 4-semialdehyde + NADPH + H(+) [RHEA:15761]
Step 4 of 5: homoserine kinase (EC 2.7.1.39). Genes: thrB (NBRC111893_738, A0A401FJP9), thrB (NBRC111893_647, A0A401FJU7)
  L-homoserine + ATP = O-phospho-L-homoserine + ADP + H(+) [RHEA:13985]

Pathway: L-threonine biosynthesis (amino-acid biosynthesis) in Lentilactobacillus kosonis.
